L-cysteine biosynthesis in Desulforapulum autotrophicum HRM2

Class: Amino-acid biosynthesis. Proteins placed by automatic annotation (unreviewed entries).

Sub-pathway: L-cysteine from L-serine
Step 2 of 2: cysteine synthase (EC 2.5.1.47). Genes: cysS (HRM2_26740, C0QI32)
  O-acetyl-L-serine + hydrogen sulfide = L-cysteine + acetate [RHEA:14829]
